AGORA2 Arthrobacter castelli DSM 16402: Glycine, serine, alanine, and threonine metabolism
Organism: Arthrobacter castelli DSM 16402
24 reactions and 56 genes.

1. Aminoacetone:Oxygen Oxidoreductase (Deaminating) (Flavin-Containing) (AACTOOR), EC 1.4.3.21, 1.4.3.4, 1.4.3.6
   ammonioacetone + H2O + O2 => Hydrogen peroxide + methylglyoxal + Ammonium  (cytosol)
   Genes: g.207043.CDS.3263 or g.207043.CDS.974

2. aspartate kinase, irreversible (ASPKi)
   L-aspartate + ATP => 4-Phospho-L-aspartate + ADP  (cytosol)
   Genes: g.207043.CDS.2105 or g.207043.CDS.3806

3. aspartate-semialdehyde dehydrogenase (ASAD), EC 1.2.1.11
   L-Aspartate 4-semialdehyde + NADP+ + phosphate <=> 4-Phospho-L-aspartate + H+ + NADPH  (cytosol)
   Genes: g.207043.CDS.3156 or g.207043.CDS.3156

4. Choline sulfate sulfohydrolase (CHOLSH), EC 3.1.6.6
   Choline sulfate + H2O => Choline + H+ + sulfate  (cytosol)
   Genes: g.207043.CDS.4333 or g.207043.CDS.3556 or g.207043.CDS.3976 or g.207043.CDS.4120 or g.207043.CDS.3910 or g.207043.CDS.3244

5. choline dehydrogenase (CHOLD), EC 1.1.1.-, 1.1.1.1
   Choline + NAD+ => betaine aldehyde + H+ + NADH  (cytosol)
   Genes: (g.207043.CDS.1912 or g.207043.CDS.1626 or g.207043.CDS.365) or (g.207043.CDS.3611 or g.207043.CDS.1002 or g.207043.CDS.764 or g.207043.CDS.3178 or g.207043.CDS.2273 or g.207043.CDS.3348 or g.207043.CDS.3273 or g.207043.CDS.1814 or g.207043.CDS.3971)

6. betaine-aldehyde dehydrogenase (BETALDHx), EC 1.2.1.8
   betaine aldehyde + H2O + NAD+ => glycine betaine + 2 H+ + NADH  (cytosol)
   Genes: g.207043.CDS.776

7. betaine-aldehyde dehydrogenase (BETALDHy), EC 1.2.1.8
   betaine aldehyde + H2O + NADP+ => glycine betaine + 2 H+ + NADPH  (cytosol)
   Genes: g.207043.CDS.776

8. homoserine dehydrogenase (NADH) (HSDx), EC 1.1.1.3
   L-homoserine + NAD+ <=> L-Aspartate 4-semialdehyde + H+ + NADH  (cytosol)
   Genes: g.207043.CDS.773 or g.207043.CDS.773

9. homoserine dehydrogenase (NADPH) (HSDy), EC 1.1.1.3
   L-homoserine + NADP+ <=> L-Aspartate 4-semialdehyde + H+ + NADPH  (cytosol)
   Genes: g.207043.CDS.773 or g.207043.CDS.773

10. homoserine kinase (HSK), EC 2.7.1.39
   ATP + L-homoserine => ADP + H+ + O-phosphonato-L-homoserine(2-)  (cytosol)
   Genes: g.207043.CDS.48

11. Threonine Synthase (THRS), EC 4.2.3.1
   H2O + O-phosphonato-L-homoserine(2-) => phosphate + L-threonine  (cytosol)
   Genes: g.207043.CDS.203

12. Threonine Aldolase (THRAr), EC 4.1.2.5
   L-threonine <=> Acetaldehyde + Glycine  (cytosol)
   Genes: g.207043.CDS.339

13. glycine-cleavage complex (GCCa), EC 1.4.4.2
   Glycine + H+ + Lipoylprotein => S-Aminomethyldihydrolipoylprotein + CO2  (cytosol)
   Genes: g.207043.CDS.2294 or g.207043.CDS.1989

14. glycine cleavage complex (GCCb), EC 2.1.2.10
   S-Aminomethyldihydrolipoylprotein + 5,6,7,8-Tetrahydrofolate => Dihydrolipolprotein + 5,10-Methylenetetrahydrofolate + Ammonium  (cytosol)
   Genes: ((g.207043.CDS.2805 or g.207043.CDS.2922) and (g.207043.CDS.2793 or g.207043.CDS.131)) or g.207043.CDS.1473

15. glycine-cleavage complex (GCCc), EC 1.8.1.4
   Dihydrolipolprotein + NAD+ => H+ + Lipoylprotein + NADH  (cytosol)
   Genes: g.207043.CDS.3511 or ((g.207043.CDS.2922 or g.207043.CDS.2805) and (g.207043.CDS.2294 or g.207043.CDS.1989)) or ((g.207043.CDS.2922 or g.207043.CDS.2805) and unknown genes

16. Glycine Hydroxymethyltransferase, Reversible (GHMT2r), EC 2.1.2.1
   L-serine + 5,6,7,8-Tetrahydrofolate <=> Glycine + H2O + 5,10-Methylenetetrahydrofolate  (cytosol)
   Genes: g.207043.CDS.2382 or g.207043.CDS.1303 or g.207043.CDS.2553

17. glycine C-acetyltransferase (GLYAT), EC 2.3.1.29
   Acetyl-CoA + Glycine <=> L-2-amino-3-oxobutanoic acid + CoA  (cytosol)
   Genes: g.207043.CDS.3538

18. L-threonine dehydrogenase (THRD), EC 1.1.1.103
   NAD+ + L-threonine => L-2-amino-3-oxobutanoic acid + H+ + NADH  (cytosol)
   Genes: g.207043.CDS.3814 or g.207043.CDS.3814

19. L-Threonine Deaminase (THRD_L), EC 4.3.1.19
   L-threonine => 2-Oxobutanoate + Ammonium  (cytosol)
   Genes: g.207043.CDS.2384 or (g.207043.CDS.3512 or g.207043.CDS.1824)

20. 3-Phospho-D-glycerateNAD+ 2-oxidoreductase (PGCDr), EC 1.1.1.95
   3-Phospho-D-glycerate + NAD+ <=> 3-phosphonatooxypyruvate(3-) + H+ + NADH  (cytosol)
   Genes: g.207043.CDS.1981 or g.207043.CDS.879 or g.207043.CDS.941 or g.207043.CDS.3181 or g.207043.CDS.1651 or g.207043.CDS.2696

21. Phosphoserine Transaminase (PSERT), EC 2.6.1.52
   3-phosphonatooxypyruvate(3-) + L-glutamate => 2-Oxoglutarate + O-Phospho-L-serine  (cytosol)
   Genes: g.207043.CDS.2015

22. Phosphoserine Phosphatase (L-Serine) (PSP_L), EC 3.1.3.3
   H2O + O-Phospho-L-serine => phosphate + L-serine  (cytosol)
   Genes: g.207043.CDS.1953 or g.207043.CDS.619

23. L-Serine hydro-lyase (adding homocysteine) (CYSTS2)
   Hydrogen sulfide + L-serine => L-cysteine + H2O  (cytosol)
   Genes: g.207043.CDS.3830

24. sarcosine oxidase (SARCOX), EC 1.5.3.1
   H2O + O2 + Sarcosine => formaldehyde + Glycine + Hydrogen peroxide  (cytosol)
   Genes: g.207043.CDS.2325 and g.207043.CDS.2427

Genes: g.207043.CDS.3263, g.207043.CDS.974, g.207043.CDS.3156, g.207043.CDS.2105, g.207043.CDS.3806, g.207043.CDS.776, g.207043.CDS.1912, g.207043.CDS.1626, g.207043.CDS.365, g.207043.CDS.3611, g.207043.CDS.1002, g.207043.CDS.764, g.207043.CDS.3178, g.207043.CDS.2273, g.207043.CDS.3348, g.207043.CDS.3273, g.207043.CDS.1814, g.207043.CDS.3971, g.207043.CDS.4333, g.207043.CDS.3556, g.207043.CDS.3976, g.207043.CDS.4120, g.207043.CDS.3910, g.207043.CDS.3244, g.207043.CDS.3830, g.207043.CDS.2294, g.207043.CDS.1989, g.207043.CDS.2805, g.207043.CDS.2922, g.207043.CDS.2793, g.207043.CDS.131, g.207043.CDS.1473, g.207043.CDS.3511, g.207043.CDS.2382, g.207043.CDS.1303, g.207043.CDS.2553, g.207043.CDS.3538, g.207043.CDS.773, g.207043.CDS.48, g.207043.CDS.1981, g.207043.CDS.879, g.207043.CDS.941, g.207043.CDS.3181, g.207043.CDS.1651, g.207043.CDS.2696, g.207043.CDS.2015, g.207043.CDS.1953, g.207043.CDS.619, g.207043.CDS.2325, g.207043.CDS.2427, g.207043.CDS.339, g.207043.CDS.3814, g.207043.CDS.2384, g.207043.CDS.3512, g.207043.CDS.1824, g.207043.CDS.203